# Pinene, camphor and geraniol degradation - Salinirubellus salinus
KEGG pathway ssai00907
Organism: Salinirubellus salinus (Prokaryotes > Archaea > Methanobacteriota > Salinirubellus)
Derived from the reference map by orthology, which does not show that the pathway is active here.
Class: Metabolism > Metabolism of terpenoids and polyketides

Reactions
  3-Hydroxy-3-(4-methylpent-3-en-1-yl)glutaryl-CoA => 7-Methyl-3-oxo-6-octenoyl-CoA. 3-Hydroxy-3-(4-methylpent-3-en-1-yl)glutaryl-CoA <=> 7-Methyl-3-oxo-6-octenoyl-CoA + Acetate (R08090, EC 4.1.3.4). Catalysed by hydroxymethylglutaryl-CoA lyase: N0B31_20615.
  7-Methyl-3-oxo-6-octenoyl-CoA => 5-Methylhex-4-enoyl-CoA. 7-Methyl-3-oxo-6-octenoyl-CoA + CoA <=> 5-Methylhex-4-enoyl-CoA + Acetyl-CoA (R08091, EC 2.3.1.16). Catalysed by acetyl-CoA acyltransferase: N0B31_06590, N0B31_07685.
  5-Methyl-3-oxo-4-hexenoyl-CoA => 3-Methylcrotonyl-CoA. 5-Methyl-3-oxo-4-hexenoyl-CoA + CoA <=> 3-Methylcrotonyl-CoA + Acetyl-CoA (R08095, EC 2.3.1.16). Catalysed by acetyl-CoA acyltransferase: N0B31_06590, N0B31_07685.
  Links (R)-(+)-Citronellal and Citronellate. (R)-(+)-Citronellal + NAD+ + H2O <=> Citronellate + NADH + H+ (R08087, EC 1.2.1.-). Catalysed by citronellol/citronellal dehydrogenase: N0B31_07290.
  Links (S)-(-)-Citronellal and Citronellate. (S)-(-)-Citronellal + NAD+ + H2O <=> Citronellate + NADH + H+ (R08096, EC 1.2.1.-). Catalysed by citronellol/citronellal dehydrogenase: N0B31_07290.
  Links beta-Citronellol and (R)-(+)-Citronellal. beta-Citronellol + NAD+ <=> (R)-(+)-Citronellal + NADH + H+ (R10125, EC 1.1.1.-). Catalysed by citronellol/citronellal dehydrogenase: N0B31_07290.
  Links (-)-Citronellol and (S)-(-)-Citronellal. (-)-Citronellol + NAD+ <=> (S)-(-)-Citronellal + NADH + H+ (R10126, EC 1.1.1.-). Catalysed by citronellol/citronellal dehydrogenase: N0B31_07290.

Other genes on the map
  N0B31_14370: thiolase domain-containing protein [K00626; EC 2.3.1.9]
